Gluconeogenesis in Lysinibacillus telephonicus

Class: Carbohydrate biosynthesis. Proteins placed by automatic annotation (unreviewed entries).

Member: glucose-6-phosphate isomerase (EC 5.3.1.9). Genes: pgi (EKG35_12395, A0A3S0HLB3), pgi (EKG35_09540, A0A431US20)
  alpha-D-glucose 6-phosphate = beta-D-fructose 6-phosphate [RHEA:11816]
Member: triose-phosphate isomerase (EC 5.3.1.1). Genes: tpiA (EKG35_13750, A0A3S0J0I3), tpiA (EKG35_11475, A0A431UR41)
  D-glyceraldehyde 3-phosphate = dihydroxyacetone phosphate [RHEA:18585]
Member: phosphoenolpyruvate carboxykinase (ATP) (EC 4.1.1.49). Genes: pckA (EKG35_09020, A0A3S0J3H4)
  oxaloacetate + ATP = phosphoenolpyruvate + ADP + CO2 [RHEA:18617]
Member: L-serine ammonia-lyase (EC 4.3.1.17). Genes: sdaAB (EKG35_17475, A0A431UGR9)
  L-serine = pyruvate + NH4(+) [RHEA:19169]
